IGHG4: predicted functional interactions
Reactome functional interaction network. Organism: Homo sapiens.

IGHG4 has a predicted functional interaction (classifier score) with CD79A (0.93), IGHA1 (0.93), IGHA2 (0.94), IGHV1-18 (0.96), IGHV1-24 (0.97), IGHV1-3 (0.94), IGHV1-45 (0.91), IGHV1-58 (0.94), IGHV1-69D (0.94), IGHV2-26 (0.95), IGHV3-15 (0.96), IGHV3-20 (0.93), IGHV3-21 (0.96), IGHV3-43 (0.95), IGHV3-49 (0.96), IGHV3-64 (0.92), IGHV3-66 (0.94), IGHV3-72 (0.93), IGHV3-73 (0.94), IGHV3-74 (0.96), IGHV4-28 (0.96), IGHV4-31 (0.97), IGHV4-4 (0.92), IGHV4-61 (0.94), IGHV5-51 (0.96), IGHV6-1 (0.95), IGKV1-27 (0.96), IGKV1-6 (0.96), IGKV1-8 (0.97), IGKV1-9 (0.96), IGKV1D-33 (0.93), IGKV1D-39 (0.93), IGKV1D-43 (0.92), IGKV1D-8 (0.95), IGKV2-24 (0.94), IGKV2-28 (0.93), IGKV2D-29 (0.93), IGKV3D-11 (0.96), IGKV3D-15 (0.96), IGKV6-21 (0.91), IGLV3-10 (0.94), IGLV3-9 (0.96), IGLV9-49 (0.89).